Degradation of DVL

Organism: Danio rerio
Source: Reactome R-DRE-4641258; GO: negative regulation of canonical Wnt signaling pathway (GO:0090090)

Inferred computationally, by protein orthology, from the curated human pathway; names of forms and residue numbers follow that pathway's proteins.

Evidence (PubMed): 14684739, 11970895, 20006983, 16446366, 16547521, 22826439

Part of: TCF dependent signaling in response to WNT

Steps, following the curated links (steps without a link are placed after those that make their inputs):

(1) DVL is bound by the CUL3:KLHL12:RBX1 ubiquitin ligase complex
CUL3:KLHL12:RBX1 + DVL -> DVL:CUL3:KLHL12:RBX1
Compartment: cytosol
Where:
  CUL3:KLHL12:RBX1 = complex of RBX1, KLHL12, cul3b
  DVL = any of DVL2, dvl3b
  DVL:CUL3:KLHL12:RBX1 = complex of CUL3:KLHL12:RBX1, DVL
Evidence (PubMed): 16547521
Next: step 2

(2) DVL is ubiquitinated by CUL3:KLHL12:RBX1
ubiquitin + DVL:CUL3:KLHL12:RBX1 -> ub-DVL:CUL3:KLHL12:RBX1
Compartment: cytosol
Catalyst: DVL:CUL3:KLHL12:RBX1, ubiquitin protein ligase activity (active unit: RBX1) (EC 2.3.2.-)
Where:
  ubiquitin = any of RPS27A(1-76), ubc(1-76), UBB(1-76) (uba52), UBB(77-152) (uba52), UBB(153-228) (uba52), ubb(1-76)
  ub-DVL:CUL3:KLHL12:RBX1 = complex of CUL3:KLHL12:RBX1, ub-DVL
  ub-DVL = any of ub-DVL2, ub-DVL3 (dvl3b)
  ub-DVL2: with ubiquitinylated lysine
  ub-DVL3 (dvl3b): with ubiquitinylated lysine
Evidence (PubMed): 16547521
Next: step 3

(3) Ubiquitinated DVL is degraded by the proteasome
ub-DVL:CUL3:KLHL12:RBX1 -> ubiquitin + CUL3:KLHL12:RBX1
Compartment: cytosol
Catalyst: 26S proteasome, endopeptidase activity
Where:
  26S proteasome = complex of 20S core particle, 19S regulatory particle
  20S core particle = complex of 2 20S CP inner ring, 2 20S CP outer ring
  20S CP inner ring = complex of PSMB2, PSMB1, PSMB3, psmb13a(44-277), PSMB5, PSMB6, PSMB4
  20S CP outer ring = complex of PSMA1, PSMA3, Homologues of PSMA2, psma6a, PSMA5, PSMA4, Ghost homologue of PSMA7
  Homologues of PSMA2 = any of psma2b, psma2a
  19S regulatory particle = complex of 19S RP lid, 19S RP base
  19S RP lid = complex of 19S RP lid particle 2, PSMD8
  19S RP lid particle 2 = complex of 19S RP lid particle 3, 19S RP Lid Module 1
  19S RP lid particle 3 = complex of PSMD3, PSMD6, Ghost homologue of SEM1
  19S RP Lid Module 1 = complex of PSMD7:PSMD12:PSMD13:PSMD14, psmd11b
  PSMD7:PSMD12:PSMD13:PSMD14 = complex of PSMD12, PSMD14, PSMD13, PSMD7
  19S RP base = complex of PSMC3:PSMC6, ADRM1, PSMC4:PSMC5, PSMD1, PSMC2:PSMC1:PSMD2
  PSMC3:PSMC6 = complex of PSMC3, PSMC6
  PSMC4:PSMC5 = complex of PSMC5, PSMC4
  PSMC2:PSMC1:PSMD2 = complex of Ghost homologue of PSMD2, PSMC2:PSMC1
  PSMC2:PSMC1 = complex of psmc1a, PSMC2
Evidence (PubMed): 16547521

(4) DACT1 binds DVL2
DACT1 + DVL2 -> DVL2:DACT1
Compartment: cytosol
Where:
  DVL2:DACT1 = complex of DACT1, DVL2
Evidence (PubMed): 11970895, 16446366

Genes (40): A0A0N4SUD2, A8E7N8, adrm1, cul3b, dact1, dvl2, dvl3b, klhl12, psma1, psma2a, psma2b, psma3, psma4, psma5, psma6a, psmb1, psmb13a, psmb2, psmb3, psmb5, psmb6, psmc1a, psmc2, psmc3, psmc4, psmc5, psmc6, psmd1, psmd11b, psmd12, psmd13, psmd14, psmd3, psmd6, psmd7, psmd8, rbx1, rps27a, uba52, ubc